One subsystem of AGORA2 Cupriavidus metallidurans CH34, a genome-scale metabolic model of Cupriavidus metallidurans CH34, version 2.01: 12 reactions and 10 genes.

1. pyridoxine 5-phosphate synthase, EC 2.6.99.2
   3-Amino-2-oxopropyl phosphate + 1-deoxy-D-xylulose 5-phosphate → 2 H2O + H+ + Pyridoxine 5-phosphate + phosphate  (cytosol)
   Genes: 266264.4.2811.peg

2. Pyridoxine 5-Phosphate Oxidase, EC 1.4.3.5
   O2 + Pyridoxine 5-phosphate → Hydrogen peroxide + Pyridoxal 5-phosphate  (cytosol)
   Genes: 266264.4.3038.peg

3. Pyridoxal 5-Phosphate Phosphatase, EC 3.1.3.74
   H2O + Pyridoxal 5-phosphate → phosphate + Pyridoxal  (cytosol)
   Genes: 266264.4.546_15.peg

4. Pyridoxal Kinase, EC 2.7.1.35
   ATP + Pyridoxal → ADP + H+ + Pyridoxal 5-phosphate  (cytosol)
   Genes: 266264.4.4500_11.peg

5. pyridoxine 5-phosphate oxidase (anaerboic, EC 1.4.3.5
   NAD+ + Pyridoxine 5-phosphate → H+ + NADH + Pyridoxal 5-phosphate  (cytosol)

6. Pyridoxine biosynthesis glutamine amidotransferase, EC 2.4.2.-
   Glyceraldehyde 3-phosphate + L-glutamine + D-ribulose 5-phosphate(2-) → L-glutamate + 3 H2O + H+ + phosphate + Pyridoxal 5-phosphate  (cytosol)

7. O-Phospho-4-hydroxy-L-threonine:2-oxoglutarate aminotransferase, EC 2.6.1.52
   L-glutamate + 2-Oxo-3-hydroxy-4-phosphobutanoate ⇌ 2-Oxoglutarate + O-Phospho-4-hydroxy-L-threonine  (cytosol)
   Genes: 266264.4.1120.peg

8. 4-Hydroxy-L-threonine synthase, EC 4.2.3.1
   H2O + O-Phospho-4-hydroxy-L-threonine → 4-Hydroxy-L-threonine + phosphate  (cytosol)
   Genes: RMET_RS09850

9. NAD-dependent threonine 4-phosphate dehydrogenase, EC 1.1.1.262
   NAD+ + O-Phospho-4-hydroxy-L-threonine ⇌ 2-Amino-3-oxo-4-phosphonooxybutyrate + H+ + NADH  (cytosol)
   Genes: 266264.4.2986_7.peg or 266264.4.843_6.peg

10. Pyridoxamine Kinase, EC 2.7.1.35
   ATP + Pyridoxamine → ADP + H+ + Pyridoxamine 5-phosphate  (cytosol)
   Genes: RMET_RS21275

11. Pyridoxamine 5-Phosphate Oxidase, EC 1.4.3.5
   H2O + O2 + Pyridoxamine 5-phosphate → Hydrogen peroxide + Ammonium + Pyridoxal 5-phosphate  (cytosol)
   Genes: RMET_RS13280

12. Pyridoxine Kinase, EC 2.7.1.35
   ATP + Pyridoxine → ADP + H+ + Pyridoxine 5-phosphate  (cytosol)
   Genes: RMET_RS21275

Genes: RMET_RS09850, 266264.4.1120.peg, 266264.4.3038.peg, 266264.4.2811.peg, 266264.4.2986_7.peg, 266264.4.843_6.peg, RMET_RS13280, RMET_RS21275, 266264.4.4500_11.peg, 266264.4.546_15.peg

Subsystem: Vitamin B6 metabolism